Organism: Vreelandella salicampi. Proteins placed by automatic annotation (unreviewed entries).

Sub-pathway: CDP-diacylglycerol from sn-glycerol 3-phosphate
Step 3 of 3: phosphatidate cytidylyltransferase (EC 2.7.7.41). Genes: HZS81_07580 (A0A7Z0RUG1)
  a 1,2-diacyl-sn-glycero-3-phosphate + CTP + H(+) = a CDP-1,2-diacyl-sn-glycerol + diphosphate [RHEA:16229]

Pathway: CDP-diacylglycerol biosynthesis (phospholipid metabolism) in Vreelandella salicampi.
